Organism: Klebsormidium nitens. Proteins placed by automatic annotation (unreviewed entries).

Sub-pathway: acetoacetate from (S)-3-hydroxy-3-methylglutaryl-CoA
Step 1 of 1: hydroxymethylglutaryl-CoA lyase (EC 4.1.3.4). Genes: KFL_000450130 (A0A1Y1HU46)
  (3S)-3-hydroxy-3-methylglutaryl-CoA = acetoacetate + acetyl-CoA [RHEA:24404]

Pathway: (S)-3-hydroxy-3-methylglutaryl-CoA degradation (metabolic intermediate metabolism) in Klebsormidium nitens.
